# Xylene degradation - Staphylococcus agnetis
KEGG pathway sagq00622
Organism: Staphylococcus agnetis (Prokaryotes > Bacteria > Bacilli > Staphylococcus)
Projected from a reference pathway through KEGG orthologs, so not all of it need apply to this organism.
Class: Metabolism > Xenobiotics biodegradation and metabolism

Reactions
* 4-Methylcatechol => 2-Hydroxy-5-methyl-cis,cis-muconic semialdehyde. 4-Methylcatechol + Oxygen <=> 2-Hydroxy-5-methyl-cis,cis-muconic semialdehyde (R05295, EC 1.13.11.2). Catalysed by catechol 2,3-dioxygenase: EP23_00120.
* 2-Hydroxy-5-methyl-cis,cis-muconate <=> 2-Oxo-5-methyl-cis-muconate (R05389, EC 5.3.2.6). Catalysed by 4-oxalocrotonate tautomerase: EP23_02855.
* 2,3-Dihydroxytoluene => 2-Hydroxy-6-keto-2,4-heptadienoate. 2,3-Dihydroxytoluene + Oxygen <=> 2-Hydroxy-6-keto-2,4-heptadienoate (R04089, EC 1.13.11.2). Catalysed by catechol 2,3-dioxygenase: EP23_00120.
